Organism: Mus musculus (translated from human by orthology)
Evidence: text mining, prediction, high-throughput screens or automatic expansion of pathway diagrams; not curated as such by hand

Text-mined or predicted regulation:
Transcription factors without a cited paper, each regulates transcription of [this gene product]: Arid2 [ARACNe-GTEx, ReMap, DoRothEA confidence C]; Cebpa, Ctcf, E2f1, Esr1, Ets1, Fos, Foxa1, Hnf4a, Sox2, Stat1, Tfap2c [PAZAR, DoRothEA confidence D]; Egr1 [ENCODE-proximal, PAZAR, DoRothEA confidence D]; Etv4, Gabpa, Gata1, Hmbox1, Klf3, Meis2, Nr1h2, Nr1h3, Otx2, Pax8, Rfx5, Setdb1, Sox13 [ReMap, DoRothEA confidence D]; Foxp1 [JASPAR, PAZAR, DoRothEA confidence C]; Gata2, Gata3, Runx1 [PAZAR, ReMap, DoRothEA confidence B]; Pax5 [ENCODE-proximal]

Target: Foxj3
Identifier: Q8BUR3
Protein name: Forkhead box protein J3